GDP-alpha-D-mannose biosynthesis in Cercopithifilaria johnstoni

Class: Nucleotide-sugar biosynthesis. Proteins placed by automatic annotation (unreviewed entries).

Sub-pathway: alpha-D-mannose 1-phosphate from D-fructose 6-phosphate
Step 1 of 2: mannose-6-phosphate isomerase (EC 5.3.1.8). Genes: CJOHNSTONI_LOCUS8153 (A0A8J2MSK1), CJOHNSTONI_LOCUS10451 (A0A8J2PZ57)
  D-mannose 6-phosphate = D-fructose 6-phosphate [RHEA:12356]
Step 2 of 2: phosphomannomutase (EC 5.4.2.8). Genes: CJOHNSTONI_LOCUS3289 (A0A8J2PYU9)
  alpha-D-mannose 1-phosphate = D-mannose 6-phosphate [RHEA:11140]

Not placed at a step:
Other members. Genes: CJOHNSTONI_LOCUS7050 (A0A8J2Q8C3)
